Organism: Marchantia polymorpha
Source: MapMan bin assignment (PLAZA 5.0)

Genes assigned to this bin (1):
- Mapoly0103s0023

MapMan bin: RNA processing > RNA modification > tRNA methylation > tRNA guanosine-methyltransferase (TRM1)
Identifier: 16.5.7.6
Parent bin: RNA processing > RNA modification > tRNA methylation
